Chromatin organisation > DNA methylation > RNA-independent DNA methylation > DNA methyltransferase (MET)
Dioscorea dumetorum, MapMan bin assignment (PLAZA 5.0)

Identifier: 12.5.2.2
Parent bin: Chromatin organisation > DNA methylation > RNA-independent DNA methylation

Genes assigned to this bin (3):
- DDU693G0783
- DDU393G0005
- DDU550G0587
